Coenzyme metabolism > prenylquinone biosynthesis > ubiquinone biosynthesis
Musa acuminata, MapMan bin assignment (PLAZA 5.0)

Identifier: 7.8.3
Parent bin: Coenzyme metabolism > prenylquinone biosynthesis
Child terms with annotated genes: Coenzyme metabolism > prenylquinone biosynthesis > ubiquinone biosynthesis > 4-hydroxybenzoate:polyprenyl diphosphate transferase (COQ2) (1); Coenzyme metabolism > prenylquinone biosynthesis > ubiquinone biosynthesis > hexaprenyldihydroxybenzoate O-methyltransferase (COQ3) (1); Coenzyme metabolism > prenylquinone biosynthesis > ubiquinone biosynthesis > C-methyltransferase (COQ5) (1); Coenzyme metabolism > prenylquinone biosynthesis > ubiquinone biosynthesis > hydroxylase (COQ6) (1)

Coenzyme metabolism > prenylquinone biosynthesis > ubiquinone biosynthesis > 4-hydroxybenzoate:polyprenyl diphosphate transferase (COQ2) (1):
Ma01_g08560

Coenzyme metabolism > prenylquinone biosynthesis > ubiquinone biosynthesis > hexaprenyldihydroxybenzoate O-methyltransferase (COQ3) (1):
Ma09_g10050

Coenzyme metabolism > prenylquinone biosynthesis > ubiquinone biosynthesis > C-methyltransferase (COQ5) (1):
Ma07_g24140

Coenzyme metabolism > prenylquinone biosynthesis > ubiquinone biosynthesis > hydroxylase (COQ6) (1):
Ma05_g28360
